Protoheme biosynthesis in Micromonospora acroterricola

Class: Porphyrin-containing compound metabolism. Proteins placed by automatic annotation (unreviewed entries).

Member: coproporphyrinogen III oxidase (coproporphyrin-forming) (EC 1.3.3.15). Genes: hemG (DKT68_23180, A0A317CUG8)
  coproporphyrinogen III + 3 O2 = coproporphyrin III + 3 H2O2 [RHEA:43436]
Member: coproporphyrin ferrochelatase (EC 4.99.1.9). Genes: cpfC (DKT68_13995, A0A317D3G5)
  Fe-coproporphyrin III + 2 H(+) = coproporphyrin III + Fe(2+) [RHEA:49572]
